EMBL GEMs Legionella gratiana Lyon 8420412: Fatty Acid Metabolism
Organism: Legionella gratiana Lyon 8420412
3 reactions and 1 gene.
The model file names no subsystems; reactions are grouped by the subsystem or pathway that their identifiers have in BiGG, VMH, KEGG or MetaCyc, so a group may be only a fragment of its pathway.

- H+ + Malonyl-CoA -> Acetyl-CoA + CO2 in the cytosol. Malonyl-CoA Decarboxylase cytoplasmic (EC 4.1.1.9), encoded by WP_083502893.1.
- H2O + Phosphatidylethanolamine (dihexadecanoyl, n-C16:0) -> 2-Acyl-sn-glycero-3-phosphoethanolamine (n-C16:0) + H+ + Hexadecanoate (n-C16:0) in the cytosol. PLIPA1E160 (EC 3.1.1.32), no gene assigned.
- H2O + Phosphatidylethanolamine (dioctadecanoyl, n-C18:0) -> 2-Acyl-sn-glycero-3-phosphoethanolamine (n-C18:0) + H+ + Octadecanoate (n-C18:0) in the cytosol. PLIPA1E180 (EC 3.1.1.32), no gene assigned.